# saccharopinuria pathway

Organism: Pan paniscus
Source: Rat Genome Database Pathway Ontology annotations
Evidence codes: ISO sequence orthology

Saccharopinuria, also known as hyperlysinemia type II, is an autosomal recessive condition due to alteration in metabolic pathways of lysine and its derivatives.

Genes annotated directly: ISO from SMPDB (13):
- AADAT (aminoadipate aminotransferase)
- AASS (aminoadipate-semialdehyde synthase)
- ACAT1 (acetyl-CoA acetyltransferase 1)
- ALDH7A1 (aldehyde dehydrogenase 7 family member A1)
- DHTKD1 (dehydrogenase E1 and transketolase domain containing 1)
- DLD (dihydrolipoamide dehydrogenase)
- DLST (dihydrolipoamide S-succinyltransferase)
- ECHS1 (enoyl-CoA hydratase, short chain 1)
- GCDH (glutaryl-CoA dehydrogenase)
- HADH (hydroxyacyl-CoA dehydrogenase)
- PIPOX (pipecolic acid and sarcosine oxidase)
- SLC25A2 (solute carrier family 25 member 2)
- SLC7A2 (solute carrier family 7 member 2)

Identifier: PW:0001703
Synonyms: alpha-aminoadipic semialdehyde synthase deficiency pathway; hyperlysinemia type II pathway; saccharopine dehydrogenase deficiency pathway; saccharopinuria disease pathway
Parent terms: is a hyperlysinemia pathway
